Prephenate biosynthesis in Steccherinum ochraceum

Class: Metabolic intermediate biosynthesis. Proteins placed by automatic annotation (unreviewed entries).

Sub-pathway: prephenate from chorismate
Step 1 of 1: chorismate mutase (EC 5.4.99.5). Genes: ARO7_2 (EIP91_006569, A0A4R0R816), ARO7_1 (EIP91_003308, A0A4R0RAT1)
  chorismate = prephenate [RHEA:13897]
